One subsystem of Oribacterium_sp._NK2B42_[OrispNK2B42_FD]-draft (thh32/MiMiC2), a genome-scale metabolic model of Oribacterium sp. NK2B42: 4 reactions and 4 genes.

- Phosphoenolpyruvate + UDP-N-acetylglucosamine -> Phosphate + UDP-N-acetylglucosamine enolpyruvate in the cytosol. Phosphoenolpyruvate:UDP-N-acetyl-D-glucosamine 1-carboxyvinyl-transferase (EC 2.5.1.7), encoded by scaffold00020_28574_27333.
- ATP + L-Alanine + UDP-MurNAc -> Phosphate + H+ + ADP + UDP-N-acetylmuramoyl-L-alanine in the cytosol. UDP-N-acetylmuramate:L-alanine ligase (ADP-forming) (EC 6.3.2.8), encoded by scaffold00003_57245_55923.
- ATP + D-Glutamate + UDP-N-acetylmuramoyl-L-alanine -> Phosphate + H+ + ADP + UDP-N-acetylmuramoyl-L-alanyl-D-glutamate in the cytosol. UDP-N-acetylmuramoyl-L-alanine:D-glutamate ligase(ADP-forming) (EC 6.3.2.9), encoded by scaffold00008_36868_35513.
- ATP + meso-2,6-Diaminopimelate + UDP-N-acetylmuramoyl-L-alanyl-D-glutamate -> Phosphate + H+ + ADP + UDP-N-acetylmuramoyl-L-alanyl-D-gamma-glutamyl-meso-2-6-diaminopimelate in the cytosol. UDP-N-acetylmuramoyl-L-alanyl-D-glutamate:(L)-meso-2,6-diaminoheptanedioate gamma-ligase (ADP-forming) (EC 6.3.2.13), encoded by scaffold00013_62121_60655.

Genes: scaffold00020_28574_27333, scaffold00008_36868_35513, scaffold00013_62121_60655, scaffold00003_57245_55923

Subsystem: PEPTIDOGLYCANSYN-PWY2